Organism: Mus musculus

Inferred computationally, by protein orthology, from the curated human pathway; names of forms and residue numbers follow that pathway's proteins.

Steps, following the curated links (steps without a link are placed after those that make their inputs):

Step 1. SRGAP2 binds RAC1:GTP:FMNL1:profilin:G-actin
Reaction: SRGAP2 [cytosol] + RAC1:GTP:FMNL1:Profilin:G-actin [plasma membrane] => SRGAP2:RAC1:GTP:FMNL1:Profilin:G-actin [plasma membrane]
Where:
  RAC1:GTP:FMNL1:Profilin:G-actin = complex of 2 Profilin:G-actin, RAC1:GTP:FMNL1
  Profilin:G-actin = complex of PFN, G-actin
  PFN = any of Pfn1, PFN2
  G-actin = complex of actin, cytoplasmic, ATP
  actin, cytoplasmic = any of Actb, Actg1(1-375)
  RAC1:GTP:FMNL1 = complex of Rac1:GTP, FMNL1
  Rac1:GTP = complex of GTP, Rac1
  FMNL1 (as a complex) = complex of 2 FMNL1
  SRGAP2:RAC1:GTP:FMNL1:Profilin:G-actin = complex of SRGAP2, RAC1:GTP:FMNL1:Profilin:G-actin
Evidence (PubMed): 21148482
Leads to: step 2

Step 2. SRGAP2 stimulates RAC1 GTP-ase activity and ends FMNL1-mediated elongation of actin filaments
Reaction: H2O [cytosol] + SRGAP2:RAC1:GTP:FMNL1:Profilin:G-actin [plasma membrane] => SRGAP2 [cytosol] + 2 Profilin:G-actin [cytosol] + RAC1:GDP [cytosol] + Pi [cytosol] + FMNL1 [cytosol]
Catalysed by: SRGAP2:RAC1:GTP:FMNL1:Profilin:G-actin [plasma membrane], GTPase activity (active unit: Rac1:GTP) (EC 3.6.5.-)
Where:
  RAC1:GDP = complex of RAC1, GDP
Evidence (PubMed): 21148482

Step 3. Association of profilin with monomeric actin
Reaction: PFN + G-actin => Profilin:G-actin
Takes place in: cytosol
Evidence (PubMed): 10600384, 9649308, 1737036

Step 4. Profilin:G-actin binds MKL1
Reaction: Mrtfa + Profilin:G-actin => Profilin:G-actin:MKL1
Takes place in: cytosol
Where:
  Profilin:G-actin:MKL1 = complex of Mrtfa, Profilin:G-actin
Evidence (PubMed): 12732141
Leads to: step 6

Step 5. DIAPH1 binds RHOA:GTP
Reaction: DIAPH1 [cytosol] + RhoA:GTP [plasma membrane] => RHOA:GTP:DIAPH1 [plasma membrane]
Where:
  DIAPH1 (as a complex) = complex of 2 DIAPH1
  RhoA:GTP = complex of Rhoa, GTP
  RHOA:GTP:DIAPH1 = complex of DIAPH1, RhoA:GTP
Evidence (PubMed): 20591975, 15866170, 20030946
Leads to: step 6
Leads on, in another pathway, to: MEMO1 binds RHOA:GTP:DIAPH1

Step 6. RHOA:GTP:DIAPH1 binds EVL and sequesters profilin:G-actin from MKL1
Reaction: 2 Profilin:G-actin:MKL1 [cytosol] + RHOA:GTP:DIAPH1 [plasma membrane] + EVL [cytosol] => 2 Mrtfa [cytosol] + RHOA:GTP:DIAPH1:EVL:Profilin:G-actin [plasma membrane]
Where:
  EVL (as a complex) = complex of 4 EVL
  RHOA:GTP:DIAPH1:EVL:Profilin:G-actin = complex of 2 Profilin:G-actin, RHOA:GTP:DIAPH1, EVL
Evidence (PubMed): 12805219, 18001770, 12429848, 12732141, 18923426
Leads to: step 7

Step 7. MKL1 translocates from cytosol to the nucleus
Reaction: Mrtfa [cytosol] => Mrtfa [nucleoplasm]
Evidence (PubMed): 12732141
Leads to: step 8

Step 8. MKL1 binds SRF
Reaction: Mrtfa + SRF => SRF:MKL1
Takes place in: nucleoplasm
Where:
  SRF:MKL1 = complex of Mrtfa, SRF
Evidence (PubMed): 12732141
Leads to: step 9

Step 9. SCAI binds SRF:MKL1
Reaction: SRF:MKL1 + SCAI => SRF:MKL1:SCAI
Takes place in: nucleoplasm
Where:
  SRF:MKL1:SCAI = complex of SRF:MKL1, SCAI
Evidence (PubMed): 19350017

Step 10. CDC42:GTP recruits DIAPH2-2 to kinetochores
Reaction: CDC42:GTP + Kinetochore + DIAPH2-2 => Kinetochore:CDC42:GTP:DIAPH2-2
Takes place in: cytosol
Where:
  CDC42:GTP = complex of GTP, CDC42
  Kinetochore = complex of SPDL1, MAD1L1, NDEL1, Ppp1cc, CCAN network, Chromosome passenger complex, CKAP5, KIF2C, PLK1, RCC2, KMN network, CLASP2, AHCTF1, Sgo2a, CENPF, Sgo1, CLASP1, CENPE, Rangap1, KIF18A, CLIP1, ERCC6L, CENPA, NDE1, SKA1, KIF2B, CDC20, PP2A, Pafah1b1, B9D2, BUB1, MAPRE1, NUDC, RPS27, SKA2, RANBP2, Mitotic checkpoint complex, INCENP, KIF2A, TAOK1, RZZ complex, XPO1, Nup107-160 complex, Dynein complex
  CCAN network = complex of CENPN, CENPT, CENP-(H,I, K) complex, CENP-O complex, CENPC1, CENPL, CENPM, Cenps
  CENP-(H,I, K) complex = complex of CENPH, CENPI, CENPK
  CENP-O complex = complex of CENPP, CENPQ, Cenpu, Itgb3bp, CENPO
  Chromosome passenger complex = complex of Ghost homologue of BIRC5, AURKB, INCENP, CDCA8
  KMN network = complex of KNL1:ZWINT, NDC80 complex, Mis12 complex
  KNL1:ZWINT = complex of Ghost homologue of KNL1, ZWINT
  NDC80 complex = complex of NDC80, NUF2, SPC24, SPC25
  Mis12 complex = complex of NSL1, PMF1, DSN1, MIS12
  PP2A = complex of PP2A regulatory subunit B56, PP2A-subunit A, PP2A-catalytic subunit C
  PP2A regulatory subunit B56 = any of Ppp2r5a, Ppp2r5b, Ppp2r5d, Ppp2r5c, Ppp2r5e
  PP2A-subunit A = any of PP2A A subunit (Ppp2r1a), Ppp2r1b
  PP2A-catalytic subunit C = any of PPP2CA, PPP2CB
  Mitotic checkpoint complex = complex of MAD2L1, CDC20, BUB1B, BUB3
  RZZ complex = complex of ZW10, ZWILCH, KNTC1
  Nup107-160 complex = complex of NUP37, NUP43, NUP107, NUP85, NUP133, SEC13, NUP98-5, SEH1L-1, NUP160
  Dynein complex = complex of DHC dimer, 2 DLCs, 2 DICs, 2 DLIs
  DHC dimer = complex of 2 Dync1h1
  DLCs = any of DYNLL1, DYNLL2
  DICs = any of Dync1i1, Dync1i2
  DLIs = any of Dync1li2, Dync1li1
  DIAPH2-2 (as a complex) = complex of 2 DIAPH2-2
  Kinetochore:CDC42:GTP:DIAPH2-2 = complex of CDC42:GTP, Kinetochore, DIAPH2-2
Evidence (PubMed): 15085137
Leads to: step 11

Step 11. AURKB phosphorylates DIAPH2-2 at kinetochores
Reaction: ATP + Kinetochore:CDC42:GTP:DIAPH2-2 => ADP + Kinetochore:CDC42:GTP:p-S196-DIAPH2-2
Takes place in: cytosol
Catalysed by: Kinetochore:CDC42:GTP:DIAPH2-2, protein serine/threonine kinase activity (active unit: AURKB) (EC 2.7.11.-)
Where:
  Kinetochore:CDC42:GTP:p-S196-DIAPH2-2 = complex of CDC42:GTP, Kinetochore, p-S196-DIAPH2-2
  p-S196-DIAPH2-2 = complex of 2 phospho-Diaph2
  phospho-Diaph2: with O-phospho-L-serine at 196
Evidence (PubMed): 21397845

Step 12. Kinetochore capture of astral microtubules is positively regulated by CDC42:GTP:p-S196-DIAPH2-2
Reaction: Kinetochore + 15 Microtubule => Microtubule-bound kinetochore
Takes place in: cytosol
Activators (+): Kinetochore:CDC42:GTP:p-S196-DIAPH2-2
Where:
  Microtubule = complex of 13 Microtubule protofilament
  Microtubule-bound kinetochore = complex of Kinetochore, 15 Microtubule
Evidence (PubMed): 16622419, 16622420, 18097444, 21397845, 17129783, 17030981, 15085137

Step 13. FMNL3 binds RHOC:GTP
Reaction: FMNL3 [cytosol] + RHOC:GTP [plasma membrane] => RHOC:GTP:FMNL3 [plasma membrane]
Where:
  FMNL3 (as a complex) = complex of 2 FMNL3
  RHOC:GTP = complex of Rhoc, GTP
  RHOC:GTP:FMNL3 = complex of FMNL3, RHOC:GTP
Evidence (PubMed): 21576392, 22790947, 24914801, 15006353
Leads to: step 14

Step 14. Activated FMNL3 binds G-actin
Reaction: 2 Profilin:G-actin [cytosol] + RHOC:GTP:FMNL3 [plasma membrane] => RHOC:GTP:FMNL3:G-actin [plasma membrane]
Where:
  RHOC:GTP:FMNL3:G-actin = complex of 2 Profilin:G-actin, RHOC:GTP:FMNL3
Evidence (PubMed): 21576392, 15507212, 16439214, 22275430, 24914801, 23222643, 22094460

Step 15. FMNL2 binds CDC42:GTP
Reaction: Cdc42:GTP [plasma membrane] + FMNL2 [cytosol] => CDC42:GTP:FMNL2 [plasma membrane]
Where:
  Cdc42:GTP = complex of GTP, Cdc42
  FMNL2 (as a complex) = complex of 2 FMNL2
  CDC42:GTP:FMNL2 = complex of Cdc42:GTP, FMNL2
Evidence (PubMed): 15864301, 22608513, 16292343, 24914801, 15006353
Leads to: step 16

Step 16. CDC42:GTP:FMNL2 binds Profilin:G-actin
Reaction: CDC42:GTP:FMNL2 [plasma membrane] + 2 Profilin:G-actin [cytosol] => CDC42:FMNL2:Profilin:G-actin [plasma membrane]
Where:
  CDC42:FMNL2:Profilin:G-actin = complex of CDC42:GTP:FMNL2, 2 Profilin:G-actin
Evidence (PubMed): 22608513, 15507212, 16439214, 24914801

Step 17. ppDVL binds DAAM1
Reaction: DAAM1 + pp-DVL => ppDVL:DAAM1
Takes place in: cytosol
Where:
  pp-DVL = any of phospho-Dvl2, phospho-Dvl1 {2 x phosphorylated residue}, phospho-Dvl3
  phospho-Dvl2: with 2 x phosphorylated residue
  phospho-Dvl3: with 2 x phosphorylated residue
  ppDVL:DAAM1 = complex of DAAM1, pp-DVL
Evidence (PubMed): 11779461, 19589360, 18162551
Leads to: step 18
Leads on, in another pathway, to: DAAM1 recruits PFN1

Step 18. DAAM1 recruits GTP-bound RHOA
Reaction: RHOA:GTP:Mg2+ + ppDVL:DAAM1 => ppDVL:DAAM1:RHOA:GTP
Takes place in: cytosol
Where:
  RHOA:GTP:Mg2+ = complex of RHOA, Mg2+, GTP
  ppDVL:DAAM1:RHOA:GTP = complex of RHOA:GTP:Mg2+, ppDVL:DAAM1
Evidence (PubMed): 20803696, 11779461, 18256687, 15501440, 19365405, 18162551, 12134165

Step 19. RHOB:GTP recruits DIAPH1 or DIAPH3 to endosomes
Reaction: RHOB:GTP [endosome membrane] + DIAPH1,DIAPH3 [cytosol] => RHOB:GTP:DIAPH1,DIAPH3 [endosome membrane]
Where:
  RHOB:GTP = complex of GTP, RHOB
  DIAPH1,DIAPH3 = any of DIAPH1, DIAPH3
  DIAPH3 (as a complex) = complex of 2 DIAPH3
  RHOB:GTP:DIAPH1,DIAPH3 = complex of RHOB:GTP, DIAPH1,DIAPH3
Evidence (PubMed): 17198702, 15944396

Step 20. FMNL2 binds RHOC:GTP
Reaction: FMNL2 [cytosol] + RHOC:GTP [plasma membrane] => RHOC:GTP:FMNL2 [plasma membrane]
Where:
  RHOC:GTP:FMNL2 = complex of FMNL2, RHOC:GTP
Evidence (PubMed): 20101212, 22790947

Participating genes (116): Actb, Actg1, Ahctf1, Aurkb, B9d2, Bub1, Bub1b, Bub3, Cdc20, Cdc42, Cdca8, Cenpa, Cenpc1, Cenpe, Cenpf, Cenph, Cenpi, Cenpk, Cenpl, Cenpm, Cenpn, Cenpo, Cenpp, Cenpq, Cenps, Cenpt, Cenpu, Ckap5, Clasp1, Clasp2, Clip1, Daam1, Diaph1, Diaph2, Diaph3, Dsn1, Dvl1, Dvl2, Dvl3, Dync1h1, Dync1i1, Dync1i2, Dync1li1, Dync1li2, Dynll1, Dynll2, Ercc6l, Evl, Fmnl1, Fmnl2, Fmnl3, Incenp, Itgb3bp, Kif18a, Kif2a, Kif2b, Kif2c, Kntc1, Mad1l1, Mad2l1, Mapre1, Mis12, Mrtfa, Ndc80, Nde1, Ndel1, Nsl1, Nudc, Nuf2, Nup107, Nup133, Nup160, Nup37, Nup43, Nup85, Nup98, Pafah1b1, Pfn1, Pfn2, Plk1, Pmf1, Ppp1cc, Ppp2ca, Ppp2cb, Ppp2r1a, Ppp2r1b, Ppp2r5a, Ppp2r5b, Ppp2r5c, Ppp2r5d, Ppp2r5e, Rac1, Ranbp2, Rangap1, Rcc2, Rhoa, Rhob, Rhoc, Rps27, Scai, Sec13, Seh1l, Sgo1, Sgo2a, Ska1, Ska2, Spc24, Spc25, Spdl1, Srf, Srgap2, Taok1, Xpo1, Zw10, Zwilch, Zwint

Pathway: RHO GTPases Activate Formins
Reactome R-MMU-5663220

Parent pathway: RHO GTPase Effectors

Evidence (PubMed): 11779461, 10678165, 21576392, 9497258, 15085137, 16292343, 15006353, 20101212, 15507212, 12577064, 17198702, 21397845, 16439214, 12732141, 16472745, 12906795, 16943183, 10958683, 24914801, 20233848, 15944396, 21868368